Target: KNTC1
Organism: Homo sapiens
Evidence: text mining, prediction, high-throughput screens or automatic expansion of pathway diagrams; not curated as such by hand
Identifier: P50748
Protein name: Kinetochore-associated protein 1

Text-mined or predicted regulation:
NRL (Neural retina-specific leucine zipper protein) induces transcription of KNTC1 [ExTRI; PMID 11438531, 21865162]
SP1 (Transcription factor Sp1) induces transcription of KNTC1 [ExTRI; PMID 11438531, 15781457]
SP4 (Transcription factor Sp4) induces transcription of KNTC1 [ExTRI; PMID 11438531, 15781457]
CRX (Cone-rod homeobox protein) induces transcription of KNTC1 [ExTRI; PMID 12566383]
HIF1A (Hypoxia-inducible factor 1-alpha) regulates transcription of KNTC1 [HTRIdb, PAZAR, DoRothEA confidence D; PMID 19828020]
SP3 (Transcription factor Sp3) induces transcription of KNTC1 [ExTRI; PMID 15781457]
Transcription factors without a cited paper, each regulates transcription of KNTC1: ESR1, FOXA1, GATA3, TFAP2C [PAZAR, DoRothEA confidence D]; GLYR1, TEAD2, ZBTB33 [ReMap, DoRothEA confidence D]; MYB [RegNetwork, TRED, DoRothEA confidence D]; TAF1 [ENCODE-proximal]